mitochondrial electron transport / ATP synthesis > NADH-DH (type II) > external;mitochondrial electron transport / ATP synthesis > NADH-DH > type II > external
Chlamydomonas reinhardtii, MapMan bin assignment (MapMan 3, JGI v5.5)

Parent bin: mitochondrial electron transport / ATP synthesis > NADH-DH (type II) > external;mitochondrial electron transport / ATP synthesis > NADH-DH > type II

Genes assigned to this bin (1):
- CHLRE_19g750547v5 (uncharacterized protein)
